# C5-Branched dibasic acid metabolism - Candidatus Walczuchella monophlebidarum
KEGG pathway elv00660
Organism: Candidatus Walczuchella monophlebidarum (Prokaryotes > Bacteria > Bacteroidota > Walczuchella)
Projected from a reference pathway through KEGG orthologs, so not all of it need apply to this organism.
Only part of this genome's gene assignments is listed here.
Class: Metabolism > Carbohydrate metabolism

## Isoleucine biosynthesis, pyruvate => 2-oxobutanoate (module M00535, partly present)
1. Pyruvate => (R)-2-Methylmalate. Reaction R07399.
2. (R)-2-Methylmalate <=> 2-Methylmaleate. (R)-2-Methylmalate <=> 2-Methylmaleate + H2O (R03896, EC 4.2.1.35). Catalysed by 3-isopropylmalate/(R)-2-methylmalate dehydratase large subunit: leuC (FNIIJ_292); 3-isopropylmalate/(R)-2-methylmalate dehydratase small subunit: leuD (FNIIJ_291).
3. 2-Methylmaleate <=> D-erythro-3-Methylmalate. 2-Methylmaleate + H2O <=> D-erythro-3-Methylmalate (R03898, EC 4.2.1.35). Catalysed by 3-isopropylmalate/(R)-2-methylmalate dehydratase large subunit: leuC; 3-isopropylmalate/(R)-2-methylmalate dehydratase small subunit: leuD.
4. D-erythro-3-Methylmalate <=> 2-Oxobutanoate. 2-Oxobutanoate + CO2 + NADH + H+ <=> D-erythro-3-Methylmalate + NAD+ (R00994, EC 1.1.1.85). Catalysed by 3-isopropylmalate dehydrogenase: leuB (FNIIJ_290).

## Further reactions
  Pyruvate => (S)-2-Acetolactate. (S)-2-Acetolactate + CO2 <=> 2 Pyruvate (R00226, EC 2.2.1.6). Catalysed by acetolactate synthase I/II/III large subunit: ilvB (FNIIJ_146).
  Itaconate <=> Itaconyl-CoA. ATP + Itaconate + CoA <=> ADP + Orthophosphate + Itaconyl-CoA (R02404, EC 6.2.1.5). Catalysed by succinyl-CoA synthetase alpha subunit: sucD (FNIIJ_101); succinyl-CoA synthetase beta subunit: sucC (FNIIJ_270).
